Organism: Hephaestia caeni. Proteins placed by automatic annotation (unreviewed entries).

Other members. Genes: acpP (DFR49_0198, A0A397PEM7)

Pathway: KDO(2)-lipid A biosynthesis (glycolipid biosynthesis) in Hephaestia caeni.
